Organism: Humidesulfovibrio mexicanus. Proteins placed by automatic annotation (unreviewed entries).

Member: D-alanine--D-alanine ligase (EC 6.3.2.4). Genes: ddl (SAMN04488503_2529, A0A239BGK7)
  2 D-alanine + ATP = D-alanyl-D-alanine + ADP + phosphate + H(+) [RHEA:11224]
Member: UDP-N-acetylmuramate dehydrogenase (EC 1.3.1.98). Genes: murB (SAMN04488503_1027, A0A238YVF1)
  UDP-N-acetyl-alpha-D-muramate + NADP(+) = UDP-N-acetyl-3-O-(1-carboxyvinyl)-alpha-D-glucosamine + NADPH + H(+) [RHEA:12248]
Member: glutamate racemase (EC 5.1.1.3). Genes: murI (SAMN04488503_1575, A0A238ZT73)
  L-glutamate = D-glutamate [RHEA:12813]
Member: UDP-N-acetylmuramoyl-L-alanine--D-glutamate ligase (EC 6.3.2.9). Genes: murD (SAMN04488503_1031, A0A238YW65)
  UDP-N-acetyl-alpha-D-muramoyl-L-alanine + D-glutamate + ATP = UDP-N-acetyl-alpha-D-muramoyl-L-alanyl-D-glutamate + ADP + phosphate + H(+) [RHEA:16429]
Member: UDP-N-acetylglucosamine 1-carboxyvinyltransferase (EC 2.5.1.7). Genes: murA (SAMN04488503_1296, A0A238Z677)
  phosphoenolpyruvate + UDP-N-acetyl-alpha-D-glucosamine = UDP-N-acetyl-3-O-(1-carboxyvinyl)-alpha-D-glucosamine + phosphate [RHEA:18681]
Member: UDP-N-acetylmuramate--L-alanine ligase (EC 6.3.2.8). Genes: murC (SAMN04488503_1028, A0A238YX11)
  UDP-N-acetyl-alpha-D-muramate + L-alanine + ATP = UDP-N-acetyl-alpha-D-muramoyl-L-alanine + ADP + phosphate + H(+) [RHEA:23372]
Member: UDP-N-acetylmuramoyl-L-alanyl-D-glutamate--2,6-diaminopimelate ligase (EC 6.3.2.13). Genes: murE (SAMN04488503_1034, A0A238YVQ8)
  UDP-N-acetyl-alpha-D-muramoyl-L-alanyl-D-glutamate + meso-2,6-diaminopimelate + ATP = UDP-N-acetyl-alpha-D-muramoyl-L-alanyl-gamma-D-glutamyl-meso-2,6-diaminopimelate + ADP + phosphate + H(+) [RHEA:23676]
Member: peptidoglycan glycosyltransferase (EC 2.4.99.28). Genes: SAMN04488503_0611 (A0A238Y1L7), mtgA (SAMN04488503_1649, A0A238ZW94), rodA (SAMN04488503_3154, A0A239CK19)
  [GlcNAc-(1->4)-Mur2Ac(oyl-L-Ala-gamma-D-Glu-L-Lys-D-Ala-D-Ala)](n)-di-trans,octa-cis-undecaprenyl diphosphate + beta-D-GlcNAc-(1->4)-Mur2Ac(oyl-L-Ala-gamma-D-Glu-L-Lys-D-Ala-D-Ala)-di-trans,octa-cis-undecaprenyl diphosphate = [GlcNAc-(1->4)-Mur2Ac(oyl-L-Ala-gamma-D-Glu-L-Lys-D-Ala-D-Ala)](n+1)-di-trans,octa-cis-undecaprenyl diphosphate + di-trans,octa-cis-undecaprenyl diphosphate + H(+) [RHEA:23708]
Member: UDP-N-acetylmuramoyl-tripeptide--D-alanyl-D-alanine ligase (EC 6.3.2.10). Genes: murF (SAMN04488503_1033, A0A238YX33)
  D-alanyl-D-alanine + UDP-N-acetyl-alpha-D-muramoyl-L-alanyl-gamma-D-glutamyl-meso-2,6-diaminopimelate + ATP = UDP-N-acetyl-alpha-D-muramoyl-L-alanyl-gamma-D-glutamyl-meso-2,6-diaminopimeloyl-D-alanyl-D-alanine + ADP + phosphate + H(+) [RHEA:28374]
Member: phospho-N-acetylmuramoyl-pentapeptide-transferase (EC 2.7.8.13). Genes: mraY (SAMN04488503_1032, A0A238YWS6)
  UDP-N-acetyl-alpha-D-muramoyl-L-alanyl-gamma-D-glutamyl-meso-2,6-diaminopimeloyl-D-alanyl-D-alanine + di-trans,octa-cis-undecaprenyl phosphate = di-trans,octa-cis-undecaprenyl diphospho-N-acetyl-alpha-D-muramoyl-L-alanyl-D-glutamyl-meso-2,6-diaminopimeloyl-D-alanyl-D-alanine + UMP [RHEA:28386]
Member: undecaprenyldiphospho-muramoylpentapeptide beta-N-acetylglucosaminyltransferase (EC 2.4.1.227). Genes: murG (SAMN04488503_1029, A0A238YXA3)
  di-trans,octa-cis-undecaprenyl diphospho-N-acetyl-alpha-D-muramoyl-L-alanyl-D-glutamyl-meso-2,6-diaminopimeloyl-D-alanyl-D-alanine + UDP-N-acetyl-alpha-D-glucosamine = di-trans,octa-cis-undecaprenyl diphospho-[N-acetyl-alpha-D-glucosaminyl-(1->4)]-N-acetyl-alpha-D-muramoyl-L-alanyl-D-glutamyl-meso-2,6-diaminopimeloyl-D-alanyl-D-alanine + UDP + H(+) [RHEA:31227]
Other members. Genes: murJ (SAMN04488503_2172, A0A239AR88), SAMN04488503_2201 (A0A239ASQ0)

Pathway: peptidoglycan biosynthesis (cell wall biogenesis) in Humidesulfovibrio mexicanus.
